Organism: Solanum pennellii
Source: SpennelliiCyc enzyme list, placed on PMN pathways by enzyme name (computationally predicted pathway/genome database)

Reactions in order:
1. UDP-α-D-galactose + a 1,2-diacyl-sn-glycerol => a 1,2-diacyl-3-O-(β-D-galactopyranosyl)-sn-glycerol + UDP + H+ (EC 2.4.1.46)
   enzyme: monogalactosyldiacylglycerol synthase, encoded by Sopen07g003610, Sopen08g002590, Sopen12g004710, Sopen06g025290
2. 2 1,2-diacyl-3-O-(β-D-galactopyranosyl)-sn-glycerol => a 1,2-diacyl-sn-glycerol + a 1,2-diacyl-3-O-[β-D-galactosyl-(1→6)-β-D-galactosyl]-sn-glycerol (EC 2.4.1.184)
   no enzyme is linked to this step in the database
3. a 1,2-diacyl-3-O-(β-D-galactopyranosyl)-sn-glycerol + a 1,2-diacyl-3-O-[β-D-galactosyl-(1→6)-β-D-galactosyl]-sn-glycerol => a trigalactosyldiacylglycerol + a 1,2-diacyl-sn-glycerol (EC 2.4.1.184)
   no enzyme is linked to this step in the database
4. a 1,2-diacyl-3-O-(β-D-galactopyranosyl)-sn-glycerol + a trigalactosyldiacylglycerol => a tetragalactosyldiacylglycerol + a 1,2-diacyl-sn-glycerol (EC 2.4.1.184)
   no enzyme is linked to this step in the database
5. UDP-α-D-galactose + a 1,2-diacyl-3-O-(β-D-galactopyranosyl)-sn-glycerol => an α,β-digalactosyldiacylglycerol + UDP + H+ (EC 2.4.1.241)
   enzyme: digalactosyldiacylglycerol synthase, encoded by Sopen10g006500, Sopen10g032380, Sopen10g032410, Sopen01g003080, Sopen01g037970
   follows step 1

Genes (9): Sopen07g003610, Sopen08g002590, Sopen12g004710, Sopen06g025290, Sopen10g006500, Sopen10g032380, Sopen10g032410, Sopen01g003080, Sopen01g037970

This is the pathway galactolipid biosynthesis I

Identifier: PWY-401
Synonyms: galactosylglyceride biosynthesis I; glycosylglyceride biosynthesis
Pathway class: Glycolipid Biosynthesis
Evidence in the reference record: computational

Summary (from the reference record of this pathway):
General Info Phosphoglycerides (phospholipids) are major membrane lipids found in nature which have phosphate as their hydrophilic heads. In contrast, the plant plastid (including chloroplast) membrane only has phosphoglycerides as a minor constituent. Instead, glycosylglycerides (glycolipids) are the main membrane lipids, which have sugars as their hydrophilic heads. There are three important glycosylglycerides: monogalactosyldiacylglycerol (MGDG), digalactosyldiacylglycerol (DGDG), and sulfoquinovosyldiacylglycerol (SQDG, see sulfolipid biosynthesis). Both MGDG and DGDG have galactose as the sugar group and are also known as galactolipids. SQDG has sulfoquinovose as the sugar group and is thus known as sulfolipid. All these glycosylglycerides are synthesized within the chloroplast using diacylglycerol (DAG) as the substrate. In plants, DAG and DAG-derived glycosylglycerides are classified as either prokaryotic or eukaryotic. The prokaryotic pathway uses fatty acids synthesized de novo in plastids. Because of the substrate specificity of plastid acyltransferases, the DAG pool made from the prokaryotic pathway has 16-carbon fatty acids at the sn-2 position of glycerol backbone, and 18-carbon at the sn-1 position. The C18/C16 structure is similar to that of cyanobacteria glycerolipids and is called prokaryotic. In the eukaryotic pathway, fatty acids synthesized in plastids are exported to cytosol, and are used in endoplasmic reticulum for the synthesis of DAG. Because of the substrate specificity of ER isozyme acyltransferases, the DAG pool is highly enriched with 18-carbon fatty acids at sn-1 and sn-2 positions. The C18/C18 structure is only found in eukaryotic lipids, and is thus called eukaryotic. About this pathway In Arabidopsis, MGD1 and DGD1 are responsible for the bulk of MGDG and DGDG biosynthesis, respectively. MGD2, MGD3 and DGD2 are of conditional importance in glycolipid biosynthesis when the plants are under phosphate deprivation. In addition to MGDG and DGDG, under certain circumstances, plants can synthesize higher galactosylated forms of galactoglycerolipids by a galactolipid:galactolipid galactosyltransferase (GGGT). The GGGT activity is not detectable in plants under normal growth conditions. Since GGGT activity also generates a DAG molecule, by providing DAG, it is postulated to be involved in remodeling of MGDG or triacylglycerol biosynthesis in extreme conditions.
